MapMan bin: Protein modification > glycosylation > N-linked glycosylation > complex N-glycan maturation > class-II alpha-mannosidase II
Species: Oropetium thomaeum
Database: MapMan bin assignment (PLAZA 5.0)
Identifier: 18.1.1.6.4
Parent bin: Protein modification > glycosylation > N-linked glycosylation > complex N-glycan maturation

Genes assigned to this bin (1):
- Ot_Chr2_g15959
